Propanoate degradation in Brachybacterium avium

Class: Organic acid metabolism. Proteins placed by automatic annotation (unreviewed entries).

Member: aconitate hydratase (EC 4.2.1.3). Genes: acnA (CFK39_15235, A0A220UFL9)
  citrate = D-threo-isocitrate [RHEA:10336]
Member: methylisocitrate lyase (EC 4.1.3.30). Genes: prpB (CFK39_13955, A0A220UFJ5)
  (2S,3R)-3-hydroxybutane-1,2,3-tricarboxylate = pyruvate + succinate [RHEA:16809]
Member: 3-isopropylmalate dehydratase (EC 4.2.1.33). Genes: leuC (CFK39_01700, A0A220U9H0)
  (2R,3S)-3-isopropylmalate = (2S)-2-isopropylmalate [RHEA:32287]
